1,4-dihydroxy-2-naphthoate biosynthesis in Amycolatopsis marina

Class: Quinol/quinone metabolism. Proteins placed by automatic annotation (unreviewed entries).

Sub-pathway: 1,4-dihydroxy-2-naphthoate from chorismate
Step 2 of 7: 2-succinyl-5-enolpyruvyl-6-hydroxy-3-cyclohexene-1-carboxylic-acid synthase (EC 2.2.1.9). Genes: menD (SAMN05216266_103117, A0A1I0XCW2)
  isochorismate + 2-oxoglutarate + H(+) = 5-enolpyruvoyl-6-hydroxy-2-succinyl-cyclohex-3-ene-1-carboxylate + CO2 [RHEA:25593]
Step 4 of 7: o-succinylbenzoate synthase (EC 4.2.1.113). Genes: menC (SAMN05216266_12514, A0A1I1CC35)
  (1R,6R)-6-hydroxy-2-succinyl-cyclohexa-2,4-diene-1-carboxylate = 2-succinylbenzoate + H2O [RHEA:10196]
Step 6 of 7: 1,4-dihydroxy-2-naphthoyl-CoA synthase (EC 4.1.3.36). Genes: menB (SAMN05216266_103118, A0A1I0XDE1)
  2-succinylbenzoyl-CoA + H(+) = 1,4-dihydroxy-2-naphthoyl-CoA + H2O [RHEA:26562]
